Wybutosine-tRNA(Phe) biosynthesis in Grantiella picta

Class: tRNA modification. Proteins placed by automatic annotation (unreviewed entries).

Member: tRNA(Phe) 7-[(3-amino-3-carboxypropyl)-4-demethylwyosine(37)-N(4)]-methyltransferase (EC 2.1.1.282). Genes: Tyw3 (GRAPIC_R04095, A0A7K6EM92)
  4-demethyl-7-[(3S)-3-amino-3-carboxypropyl]wyosine(37) in tRNA(Phe) + S-adenosyl-L-methionine = 7-[(3S)-3-amino-3-carboxypropyl]wyosine(37) in tRNA(Phe) + S-adenosyl-L-homocysteine + H(+) [RHEA:36635]
Member: tRNA(Phe) [7-(3-amino-3-carboxypropyl)wyosine(37)-O]-methyltransferase (EC 2.1.1.290); tRNA(Phe) {7-[3-amino-3-(methoxycarbonyl)propyl]wyosine(37)-N}-methoxycarbonyltransferase (EC 2.3.1.231). Genes: Lcmt2 (GRAPIC_R06261, A0A7K6EG51)
  7-[(3S)-3-amino-3-carboxypropyl]wyosine(37) in tRNA(Phe) + S-adenosyl-L-methionine = 7-[(3S)-(3-amino-3-methoxycarbonyl)propyl]wyosine(37) in tRNA(Phe) + S-adenosyl-L-homocysteine [RHEA:36903]
  7-[(3S)-(3-amino-3-methoxycarbonyl)propyl]wyosine(37) in tRNA(Phe) + S-adenosyl-L-methionine + CO2 = wybutosine(37) in tRNA(Phe) + S-adenosyl-L-homocysteine + 2 H(+) [RHEA:37119]
